Organism: Carica papaya
Source: PlantRegMap
Method: promoter motif matches that lie in conserved elements or pass the FunTFBS conservation filter

Targets with a functional binding site (FunTFBS) (28):
evm.TU.supercontig_245.6, evm.TU.supercontig_14.45, evm.TU.supercontig_120.8, evm.TU.supercontig_33.104, evm.TU.supercontig_13.257, evm.TU.supercontig_108.39, evm.TU.supercontig_21.70, evm.TU.supercontig_14.50, evm.TU.supercontig_52.68, evm.TU.supercontig_770.3, evm.TU.supercontig_99.44, evm.TU.supercontig_10.1, evm.TU.supercontig_55.12, evm.TU.supercontig_63.4, evm.TU.supercontig_52.69, evm.TU.supercontig_129.3, evm.TU.supercontig_1107.1, evm.TU.supercontig_0.60, evm.TU.supercontig_37.130, evm.TU.supercontig_147.20, evm.TU.supercontig_17.186, evm.TU.supercontig_3.433, evm.TU.supercontig_250.7, evm.TU.supercontig_152.41, evm.TU.supercontig_370.10,
evm.TU.supercontig_814.1, evm.TU.supercontig_14.170, evm.TU.supercontig_261.5

Targets with a motif in a conserved element (89):
evm.TU.supercontig_0.147, evm.TU.supercontig_10.2, evm.TU.supercontig_10.246, evm.TU.supercontig_11.90, evm.TU.supercontig_110.35, evm.TU.supercontig_113.25, evm.TU.supercontig_113.65, evm.TU.supercontig_117.47, evm.TU.supercontig_119.2, evm.TU.supercontig_1199.5, evm.TU.supercontig_12.60, evm.TU.supercontig_12.74, evm.TU.supercontig_123.30, evm.TU.supercontig_128.63, evm.TU.supercontig_129.52, evm.TU.supercontig_134.16, evm.TU.supercontig_14.18, evm.TU.supercontig_14.71, evm.TU.supercontig_146.45, evm.TU.supercontig_146.46, evm.TU.supercontig_148.21, evm.TU.supercontig_15.42, evm.TU.supercontig_150.9, evm.TU.supercontig_1525.1, evm.TU.supercontig_17.25,
evm.TU.supercontig_17.64, evm.TU.supercontig_1732.1, evm.TU.supercontig_18.51, evm.TU.supercontig_2.226, evm.TU.supercontig_2.227, evm.TU.supercontig_209.25, evm.TU.supercontig_209.31, evm.TU.supercontig_21.186, evm.TU.supercontig_23.41, evm.TU.supercontig_23.45, evm.TU.supercontig_23.79, evm.TU.supercontig_233.18, evm.TU.supercontig_234.1, evm.TU.supercontig_26.110, evm.TU.supercontig_27.46, evm.TU.supercontig_28.114, evm.TU.supercontig_28.151, evm.TU.supercontig_286.14, evm.TU.supercontig_3.343, evm.TU.supercontig_3.52, evm.TU.supercontig_30.148, evm.TU.supercontig_30.155, evm.TU.supercontig_314.2, evm.TU.supercontig_32.20, evm.TU.supercontig_34.146,
evm.TU.supercontig_34.147, evm.TU.supercontig_34.88, evm.TU.supercontig_40.1, evm.TU.supercontig_405.7, evm.TU.supercontig_41.40, evm.TU.supercontig_414.2, evm.TU.supercontig_44.65, evm.TU.supercontig_446.1, evm.TU.supercontig_47.48, evm.TU.supercontig_48.36, evm.TU.supercontig_488.2, evm.TU.supercontig_49.12, evm.TU.supercontig_5.241, evm.TU.supercontig_5.330, evm.TU.supercontig_5.46, evm.TU.supercontig_53.134, evm.TU.supercontig_57.83, evm.TU.supercontig_59.132, evm.TU.supercontig_6.202, evm.TU.supercontig_6.291, evm.TU.supercontig_64.147, evm.TU.supercontig_65.4, evm.TU.supercontig_7.194, evm.TU.supercontig_7.195, evm.TU.supercontig_70.18,
evm.TU.supercontig_74.53, evm.TU.supercontig_76.34, evm.TU.supercontig_77.29, evm.TU.supercontig_79.34, evm.TU.supercontig_8.254, evm.TU.supercontig_81.152, evm.TU.supercontig_81.83, evm.TU.supercontig_82.59, evm.TU.supercontig_83.40, evm.TU.supercontig_84.54, evm.TU.supercontig_85.28, evm.TU.supercontig_9.184, evm.TU.supercontig_94.20, gevm.TU.contig_27928.2

Regulon: evm.TU.supercontig_70.84 targets
